Urea degradation in Streptomyces paromomycinus

Class: Nitrogen metabolism. Proteins placed by automatic annotation (unreviewed entries).

Sub-pathway: CO(2) and NH(3) from urea (urease route)
Step 1 of 1: urease (EC 3.5.1.5). Genes: ureC1_1 (GKJPGBOP_00558, A0A401VV04), ureA_1 (GKJPGBOP_00557, A0A401VV11), ureB (GKJPGBOP_07588, A0A401WEK7), ureA_2 (GKJPGBOP_07587, A0A401WEM3), ureC1_2 (GKJPGBOP_07589, A0A401WEM6)
  urea + 2 H2O + H(+) = hydrogencarbonate + 2 NH4(+) [RHEA:20557]
